altered p53 signaling pathway
Ictidomys tridecemlineatus, Rat Genome Database Pathway Ontology annotations

A p53 signaling pathway that deviates from what its normal course should be. Due to its central role at the intersection of many cellular pathways, disturbance of p53 network can have far-reaching negative consequences. The tumor suppressor Tp53 gene is frequently mutated in cancer.

Identifier: PW:0000720
Parent terms: is a p53 signaling pathway; is a altered transcription factor mediated signaling pathway; is a altered transcription pathway via transcription factor mediated signaling; is a altered stress response pathway
Evidence codes: ISO sequence orthology

Genes annotated directly (13):
- Ets1 (ETS proto-oncogene 1, transcription factor): ISO PMID:22713868
- Mdm2 (MDM2 proto-oncogene): ISO PMID:19165225
- Mdm4 (MDM4 regulator of p53): ISO PMID:23262034
- Mre11 (MRE11 double strand break repair nuclease): ISO PMID:23263379
- Nfya (nuclear transcription factor Y subunit alpha): ISO PMID:22713868
- Nfyb (nuclear transcription factor Y subunit beta): ISO PMID:22713868
- Nfyc (nuclear transcription factor Y subunit gamma): ISO PMID:22713868
- Pin1 (peptidylprolyl cis/trans isomerase, NIMA-interacting 1): ISO PMID:22713868
- Srebf2 (sterol regulatory element binding transcription factor 2): ISO PMID:22713868
- Tp53 (tumor protein p53): ISO PMID:18772397
- Tp63 (tumor protein p63): ISO PMID:22713868
- Tp73 (tumor protein p73): ISO PMID:22713868
- Vdr (vitamin D receptor): ISO PMID:22713868
